MapMan bin: External stimuli response > light > red/far red light
Species: Lotus japonicus
Database: MapMan bin assignment (MapMan store resource 543)
Identifier: 26.1.1
Parent bin: External stimuli response > light
Child terms with annotated genes: External stimuli response > light > red/far red light > phytochrome photoreceptor (PHY) (3); External stimuli response > light > red/far red light > phytochrome signalling mediator (SRR1) (1); External stimuli response > light > red/far red light > regulatory protein (FHY1/FHL) of PHY-A translocation (1); External stimuli response > light > red/far red light > regulatory protein (LAF1) of phytochrome signalling pathway (2); External stimuli response > light > red/far red light > substrate adaptor module of CUL4-DDB1 ubiquitin ligase complex (4); External stimuli response > light > red/far red light > substrate adaptor of regulatory SCF ubiquitin ligase (EID1) (1); External stimuli response > light > red/far red light > substrate adaptor of regulatory SCF ubiquitin ligase (AFR) (2); External stimuli response > light > red/far red light > transcriptional regulator (FRS) (2); External stimuli response > light > red/far red light > transcriptional regulator (PIF) (4); External stimuli response > light > red/far red light > phytochrome-mediated agravitropism (1)

External stimuli response > light > red/far red light > phytochrome photoreceptor (PHY) (3):
lotjagi6g1v0210900, lotjagi6g1v0258900, lotjagi5g1v0235100

External stimuli response > light > red/far red light > phytochrome signalling mediator (SRR1) (1):
- lotjagi3g1v0111500

External stimuli response > light > red/far red light > regulatory protein (FHY1/FHL) of PHY-A translocation (1):
lotjagi3g1v0226700

External stimuli response > light > red/far red light > regulatory protein (LAF1) of phytochrome signalling pathway (2):
- lotjagi5g1v0301700
- lotjagi2g1v0144500

External stimuli response > light > red/far red light > substrate adaptor module of CUL4-DDB1 ubiquitin ligase complex (4):
- lotjagi3g1v0392500
- lotjagi2g1v0440100
- lotjagi1g1v0067500
- lotjagi3g1v0153000

External stimuli response > light > red/far red light > substrate adaptor of regulatory SCF ubiquitin ligase (EID1) (1):
lotjagi1g1v0765100

External stimuli response > light > red/far red light > substrate adaptor of regulatory SCF ubiquitin ligase (AFR) (2):
lotjagi1g1v0394200 lotjagi6g1v0310300

External stimuli response > light > red/far red light > transcriptional regulator (FRS) (2):
lotjagi5g1v0098200 lotjagi5g1v0324300

External stimuli response > light > red/far red light > transcriptional regulator (PIF) (4):
- lotjagi1g1v0700600
- lotjagi5g1v0149500
- lotjagi5g1v0234300
- lotjagi6g1v0184600

External stimuli response > light > red/far red light > phytochrome-mediated agravitropism (1):
- lotjagi6g1v0134400
